Organism: Parasphaerochaeta coccoides DSM 17374. Proteins placed by automatic annotation (unreviewed entries).

Sub-pathway: acetyl-CoA from acetate
Step 1 of 2: acetate kinase (EC 2.7.2.1). Genes: ackA (Spico_0875, F4GHY6)
  acetate + ATP = acetyl phosphate + ADP [RHEA:11352]

Pathway: acetyl-CoA biosynthesis (metabolic intermediate biosynthesis) in Parasphaerochaeta coccoides DSM 17374.
